Organism: Solanum tuberosum
Source: MapMan bin assignment (Mercator4 v7, UniTato)

Genes assigned to this bin (1):
- Soltu.DM.11G022820

MapMan bin: 14 > 1 > 2 > 8
Identifier: 14.1.2.8
Parent bin: RNA biosynthesis > DNA-dependent RNA polymerase complexes > RNA polymerase II complex
